Organism: Thryothorus ludovicianus. Proteins placed by automatic annotation (unreviewed entries).

Sub-pathway: betaine aldehyde from choline (cytochrome c reductase route)
Step 1 of 1: choline dehydrogenase (EC 1.1.99.1). Genes: Chdh (THRLUD_R03782, A0A7K7YC15)
  choline + A = betaine aldehyde + AH2 [RHEA:17433]

Pathway: betaine biosynthesis via choline pathway (amine and polyamine biosynthesis) in Thryothorus ludovicianus.
